Pathway: Tryptophan metabolism - Rossellomorea sp. y25
KEGG pathway ross00380
Organism: Rossellomorea sp. y25 (Prokaryotes > Bacteria > Bacilli > Rossellomorea)
Derived from the reference map by orthology, which does not show that the pathway is active here.
Class: Metabolism > Amino acid metabolism

Tryptophan metabolism, tryptophan => kynurenine => 2-aminomuconate (module M00038, partly present):
(1) L-Tryptophan => L-Formylkynurenine. L-Tryptophan + Oxygen <=> L-Formylkynurenine (R00678, EC 1.13.11.11). Catalysed by tryptophan 2,3-dioxygenase: kynA (V2W31_08560).
(2) L-Formylkynurenine => L-Kynurenine. L-Formylkynurenine + H2O <=> Formate + L-Kynurenine (R01959, EC 3.5.1.9). Catalysed by arylformamidase: kynB (V2W31_02525), V2W31_14675.
(3) L-Kynurenine => 3-Hydroxy-L-kynurenine. Reaction R01960. No gene is listed for this step.
(4) 3-Hydroxy-L-kynurenine => 3-Hydroxyanthranilate. 3-Hydroxy-L-kynurenine + H2O <=> 3-Hydroxyanthranilate + L-Alanine (R02668, EC 3.7.1.3). Catalysed by kynureninase: kynU (V2W31_02530).
(5) 3-Hydroxyanthranilate => 2-Amino-3-carboxymuconate semialdehyde. 3-Hydroxyanthranilate + Oxygen <=> 2-Amino-3-carboxymuconate semialdehyde (R02665, EC 1.13.11.6). Catalysed by 3-hydroxyanthranilate 3,4-dioxygenase: V2W31_07715.
(6) 2-Amino-3-carboxymuconate semialdehyde => 2-Aminomuconate semialdehyde. 2-Amino-3-carboxymuconate semialdehyde <=> 2-Aminomuconate semialdehyde + CO2 (R04323, EC 4.1.1.45). Catalysed by aminocarboxymuconate-semialdehyde decarboxylase: V2W31_07720.
(7) 2-Aminomuconate semialdehyde => 2-Aminomuconate. 2-Aminomuconate semialdehyde + NAD+ + H2O <=> 2-Aminomuconate + H+ + NADH (R03889, EC 1.2.1.32). Catalysed by aminomuconate-semialdehyde/2-hydroxymuconate-6-semialdehyde dehydrogenase: V2W31_07730.

Further reactions:
* Anthranilate => 3-Hydroxyanthranilate. Anthranilate + FADH2 + Oxygen <=> 3-Hydroxyanthranilate + FAD + H2O (R09517, EC 1.14.14.8). Catalysed by anthranilate 3-monooxygenase (FAD) / 4-hydroxyphenylacetate 3-monooxygenase: V2W31_07705.
* 3-Hydroxyanthranilate => Cinnavalininate. 2 3-Hydroxyanthranilate + 4 Oxygen <=> Cinnavalininate + 2 Superoxide + 2 Hydrogen peroxide + 2 H+ (R02670, EC 1.11.1.21, 1.11.1.6). Catalysed by catalase: V2W31_06530, V2W31_18885; catalase-peroxidase: katG (V2W31_03715).
* Indole-3-acetaldehyde => Indole-3-acetate. Indole-3-acetaldehyde + NAD+ + H2O <=> Indole-3-acetate + NADH + H+ (R02678, EC 1.2.1.3). Catalysed by aldehyde dehydrogenase (NAD+): V2W31_02310, V2W31_18865.
* L-Tryptophan => Indolepyruvate. L-Tryptophan + H2O + Oxygen <=> Indolepyruvate + Ammonia + Hydrogen peroxide (R00677, EC 1.4.3.2). Catalysed by L-amino-acid oxidase: V2W31_11195.
* L-Formylkynurenine => Formylanthranilate. L-Formylkynurenine + H2O <=> Formylanthranilate + L-Alanine (R03936, EC 3.7.1.3). Catalysed by kynureninase: kynU.
* Formylanthranilate => Anthranilate. Formylanthranilate + H2O <=> Formate + Anthranilate (R00988, EC 3.5.1.9). Catalysed by arylformamidase: kynB, V2W31_14675.
* L-Kynurenine => Anthranilate. L-Kynurenine + H2O <=> Anthranilate + L-Alanine (R00987, EC 3.7.1.3). Catalysed by kynureninase: kynU.
* 2-Oxoadipate => Glutaryl-CoA. 2-Oxoadipate + CoA + NAD+ <=> Glutaryl-CoA + CO2 + NADH + H+ (R01933, EC 1.2.1.-). Catalysed by dihydrolipoyl dehydrogenase: lpdA (V2W31_02380), lpdA (V2W31_09100), lpdA (V2W31_14795); 2-oxoglutarate dehydrogenase E2 component (dihydrolipoamide succinyltransferase): odhB (V2W31_12930).
* Crotonoyl-CoA => (S)-3-Hydroxybutanoyl-CoA. (S)-3-Hydroxybutanoyl-CoA <=> Crotonoyl-CoA + H2O (R03026, EC 4.2.1.17). Catalysed by enoyl-CoA hydratase: V2W31_02300.
* Acetoacetyl-CoA => Acetyl-CoA. 2 Acetyl-CoA <=> CoA + Acetoacetyl-CoA (R00238, EC 2.3.1.9). Catalysed by acetyl-CoA C-acetyltransferase: V2W31_07935, V2W31_14565, V2W31_22250.
* 5-Hydroxy-N-formylkynurenine => 5-Hydroxykynurenine. 5-Hydroxy-N-formylkynurenine + H2O <=> 5-Hydroxykynurenine + Formate (R04911, EC 3.5.1.9). Catalysed by arylformamidase: kynB, V2W31_14675.
* 5-Hydroxyindoleacetaldehyde => 5-Hydroxyindoleacetate. 5-Hydroxyindoleacetaldehyde + NAD+ + H2O <=> 5-Hydroxyindoleacetate + H+ + NADH (R04903, EC 1.2.1.3). Catalysed by aldehyde dehydrogenase (NAD+): V2W31_02310, V2W31_18865.
* Melatonin => 6-Hydroxymelatonin. Melatonin + [Reduced NADPH---hemoprotein reductase] + Oxygen <=> 6-Hydroxymelatonin + [Oxidized NADPH---hemoprotein reductase] + H2O (R03629, EC 1.14.14.1). Catalysed by cytochrome P450 / NADPH-cytochrome P450 reductase: V2W31_05810.
